Glycerophospholipid metabolism - Kwoniella dendrophila
KEGG pathway kep00564
Organism: Kwoniella dendrophila (Eukaryotes > Fungi > Basidiomycetes > Tremellomycetes)
Projected from a reference pathway through KEGG orthologs, so not all of it need apply to this organism.
Class: Metabolism > Lipid metabolism

Phosphatidylcholine (PC) biosynthesis, PE => PC (module M00091, complete in this genome)
1. Phosphatidylethanolamine => Phosphatidyl-N-methylethanolamine. S-Adenosyl-L-methionine + Phosphatidylethanolamine <=> S-Adenosyl-L-homocysteine + Phosphatidyl-N-methylethanolamine (R02056, EC 2.1.1.17). Catalysed by phosphatidylethanolamine/phosphatidyl-N-methylethanolamine N-methyltransferase: L201_003790 (91094460); phosphatidylethanolamine N-methyltransferase: L201_006904 (91097573).
2. Phosphatidyl-N-methylethanolamine => Phosphatidyl-N-dimethylethanolamine. S-Adenosyl-L-methionine + Phosphatidyl-N-methylethanolamine <=> S-Adenosyl-L-homocysteine + Phosphatidyl-N-dimethylethanolamine (R03424, EC 2.1.1.71). Catalysed by phosphatidylethanolamine/phosphatidyl-N-methylethanolamine N-methyltransferase: L201_003790.
3. Phosphatidyl-N-dimethylethanolamine => Phosphatidylcholine. S-Adenosyl-L-methionine + Phosphatidyl-N-dimethylethanolamine <=> S-Adenosyl-L-homocysteine + Phosphatidylcholine (R01320, EC 2.1.1.71). Catalysed by phosphatidylethanolamine/phosphatidyl-N-methylethanolamine N-methyltransferase: L201_003790.

Phosphatidylcholine (PC) biosynthesis, choline => PC (module M00090, partly present)
1. Choline => Choline phosphate. ATP + Choline <=> ADP + Choline phosphate (R01021, EC 2.7.1.32). Catalysed by choline kinase: L201_006806 (91097475).
2. Choline phosphate => CDP-choline. CTP + Choline phosphate <=> Diphosphate + CDP-choline (R01890, EC 2.7.7.15). Catalysed by choline-phosphate cytidylyltransferase: L201_000315 (91090987).
3. CDP-choline => Phosphatidylcholine. Reaction R01321. No gene is listed for this step.

Further reactions
CDP-ethanolamine => Phosphatidylethanolamine. CDP-ethanolamine + 1,2-Diacyl-sn-glycerol <=> CMP + Phosphatidylethanolamine (R02057, EC 2.7.8.1). Catalysed by ethanolaminephosphotransferase: L201_002272 (91092944).
Phosphatidylserine => Phosphatidylethanolamine. Phosphatidylserine <=> Phosphatidylethanolamine + CO2 (R02055, EC 4.1.1.65). Catalysed by phosphatidylserine decarboxylase: L201_001616 (91092288), L201_002170 (91092842), L201_005551 (91096221), L201_007032 (91097701).
Phosphatidylcholine => Phosphatidate. Phosphatidylcholine + H2O <=> Phosphatidate + Choline (R01310, EC 3.1.4.4). Catalysed by phospholipase D1/2: L201_003818 (91094488), L201_007967 (91098635).
Phosphatidate => 1,2-Diacyl-sn-glycerol. Phosphatidate + H2O <=> 1,2-Diacyl-sn-glycerol + Orthophosphate (R02239, EC 3.1.3.4). Catalysed by phosphatidate phosphatase LPIN: L201_007384 (91098053); diacylglycerol diphosphate phosphatase / phosphatidate phosphatase: L201_006401 (91097070), L201_007127 (91097796).
1,2-Diacyl-sn-glycerol => Diacylglycerylhomoserine. 1,2-Diacyl-sn-glycerol + S-Adenosyl-L-methionine <=> Diacylglycerylhomoserine + 5'-Methylthioadenosine (R09072). Catalysed by betaine lipid synthase: L201_007702 (91098370).
Diacylglycerylhomoserine => Diacylglyceryl-N,N,N-trimethylhomoserine. Diacylglycerylhomoserine + 3 S-Adenosyl-L-methionine <=> Diacylglyceryl-N,N,N-trimethylhomoserine + 3 S-Adenosyl-L-homocysteine (R09073). Catalysed by betaine lipid synthase: L201_007702.
1,2-Diacyl-sn-glycerol => Phosphatidate. CTP + 1,2-Diacyl-sn-glycerol <=> CDP + Phosphatidate (R09944, EC 2.7.1.174). Catalysed by diacylglycerol kinase (CTP): L201_007006 (91097675).
1-Acyl-sn-glycero-3-phosphocholine => Phosphatidylcholine. Acyl-CoA + 1-Acyl-sn-glycero-3-phosphocholine <=> CoA + Phosphatidylcholine (R01318, EC 2.3.1.23). Catalysed by lysophospholipid acyltransferase: L201_004158 (91094828).
1-Acyl-sn-glycero-3-phosphocholine => sn-Glycero-3-phosphocholine. 1-Acyl-sn-glycero-3-phosphocholine + H2O <=> sn-Glycero-3-phosphocholine + Fatty acid (R02746, EC 3.1.1.5). Catalysed by lysophospholipid hydrolase: L201_003437 (91094107).
sn-Glycero-3-phosphocholine => sn-Glycerol 3-phosphate + Choline. sn-Glycero-3-phosphocholine + H2O <=> Choline + sn-Glycerol 3-phosphate (R01030, EC 3.1.4.46). Catalysed by glycerophosphoryl diester phosphodiesterase: L201_006762 (91097431).
sn-Glycerol 3-phosphate <=> Glycerone phosphate. sn-Glycerol 3-phosphate + NAD+ <=> Glycerone phosphate + NADH + H+ (R00842, EC 1.1.1.8). Catalysed by glycerol-3-phosphate dehydrogenase (NAD+): L201_001160 (91091832), L201_004431 (91095101).
1-Acyl-sn-glycerol 3-phosphate => Phosphatidate. Phosphatidate + CoA <=> 1-Acyl-sn-glycerol 3-phosphate + Acyl-CoA (R02241, EC 2.3.1.51). Catalysed by lysophosphatidate acyltransferase: L201_000563 (91091235); lysophospholipid acyltransferase: L201_004158.
sn-Glycerol 3-phosphate <=> Glycerone phosphate. sn-Glycerol 3-phosphate + FAD <=> Glycerone phosphate + FADH2 (R00848, EC 1.1.5.3). Catalysed by glycerol-3-phosphate dehydrogenase: L201_000961 (91091633).
sn-Glycerol 3-phosphate => 1-Acyl-sn-glycerol 3-phosphate. sn-Glycerol 3-phosphate + Acyl-CoA <=> 1-Acyl-sn-glycerol 3-phosphate + CoA (R00851, EC 2.3.1.15). Catalysed by glycerol-3-phosphate O-acyltransferase / dihydroxyacetone phosphate acyltransferase: L201_001192 (91091864), L201_006763 (91097432).
2-Acyl-sn-glycero-3-phosphocholine => sn-Glycero-3-phosphocholine. 2-Acyl-sn-glycero-3-phosphocholine + H2O <=> sn-Glycero-3-phosphocholine + Fatty acid (R02747, EC 3.1.1.5). Catalysed by lysophospholipase II: L201_006008 (91096678); lysophospholipid hydrolase: L201_003437.
Phosphatidylethanolamine => Phosphatidate. Phosphatidylethanolamine + H2O <=> Ethanolamine + Phosphatidate (R02051, EC 3.1.4.4). Catalysed by phospholipase D1/2: L201_003818, L201_007967.
1-Acyl-sn-glycero-3-phosphoethanolamine => sn-Glycero-3-phosphoethanolamine. 1-Acyl-sn-glycero-3-phosphoethanolamine + H2O <=> Fatty acid + sn-Glycero-3-phosphoethanolamine (R03416, EC 3.1.1.5). Catalysed by lysophospholipid hydrolase: L201_003437.
sn-Glycero-3-phosphoethanolamine => Ethanolamine + sn-Glycerol 3-phosphate. sn-Glycero-3-phosphoethanolamine + H2O <=> Ethanolamine + sn-Glycerol 3-phosphate (R01470, EC 3.1.4.46). Catalysed by glycerophosphoryl diester phosphodiesterase: L201_006762.
1-Acyl-sn-glycero-3-phosphoethanolamine => Phosphatidylethanolamine. Phosphatidylethanolamine + CoA <=> 1-Acyl-sn-glycero-3-phosphoethanolamine + Acyl-CoA (R04480, EC 2.3.1.23). Catalysed by lysophospholipid acyltransferase: L201_004158.
2-Acyl-sn-glycero-3-phosphoethanolamine => sn-Glycero-3-phosphoethanolamine. 2-Acyl-sn-glycero-3-phosphoethanolamine + H2O <=> Fatty acid + sn-Glycero-3-phosphoethanolamine (R03417, EC 3.1.1.5). Catalysed by lysophospholipase II: L201_006008; lysophospholipid hydrolase: L201_003437.
CDP-diacylglycerol => Phosphatidylglycerophosphate. CDP-diacylglycerol + sn-Glycerol 3-phosphate <=> CMP + Phosphatidylglycerophosphate (R01801, EC 2.7.8.5). Catalysed by CDP-diacylglycerol---glycerol-3-phosphate 3-phosphatidyltransferase: L201_001018 (91091690).
Phosphatidylglycerol => 1,2-Diacyl-sn-glycerol + 1,2-Diacyl-sn-glycerol. Phosphatidylglycerol + H2O <=> 1,2-Diacyl-sn-glycerol + sn-Glycerol 3-phosphate (R02027, EC 3.1.4.-). Catalysed by phosphatidylglycerol phospholipase C: L201_006348 (91097017).
CDP-diacylglycerol + Phosphatidylglycerol => Cardiolipin. Phosphatidylglycerol + CDP-diacylglycerol <=> Cardiolipin + CMP (R02030, EC 2.7.8.41). Catalysed by cardiolipin synthase (CMP-forming): L201_001331 (91092003).
Cardiolipin => Monolysocardiolipin. Cardiolipin + H2O <=> Monolysocardiolipin + Fatty acid (R09038, EC 3.1.1.-). Catalysed by cardiolipin-specific phospholipase: L201_008051 (91098719).
Monolysocardiolipin => Cardiolipin. Acyl-CoA + Monolysocardiolipin <=> CoA + Cardiolipin (R09037, EC 2.3.1.-). Catalysed by monolysocardiolipin acyltransferase: L201_004971 (91095641).
CDP-diacylglycerol => 1-Phosphatidyl-D-myo-inositol. CDP-diacylglycerol + myo-Inositol <=> CMP + 1-Phosphatidyl-D-myo-inositol (R01802, EC 2.7.8.11). Catalysed by CDP-diacylglycerol--inositol 3-phosphatidyltransferase: L201_000904 (91091576).
1-Acylglycerophosphoinositol => 1-Phosphatidyl-D-myo-inositol. Acyl-CoA + 1-Acylglycerophosphoinositol <=> CoA + 1-Phosphatidyl-D-myo-inositol (R09034, EC 2.3.1.-). Catalysed by lysophospholipid acyltransferase: L201_004158.
1-Acyl-sn-glycero-3-phosphoserine => Phosphatidylserine. Acyl-CoA + 1-Acyl-sn-glycero-3-phosphoserine <=> CoA + Phosphatidylserine (R09035, EC 2.3.1.-). Catalysed by lysophospholipid acyltransferase: L201_004158.
1-Acyl-sn-glycero-3-phosphoglycerol => Phosphatidylglycerol. Acyl-CoA + 1-Acyl-sn-glycero-3-phosphoglycerol <=> CoA + Phosphatidylglycerol (R09036, EC 2.3.1.-). Catalysed by lysophospholipid acyltransferase: L201_004158.

Other genes on the map
L201_007427 (91098096): lysophospholipase [K13333; EC 3.1.1.5]

Modules complete in this genome
Phosphatidylcholine (PC) biosynthesis, PE => PC (M00091)
Phosphatidylethanolamine (PE) biosynthesis, PA => PS => PE (M00093)
